Glycerol degradation via glycerol kinase pathway in Marinomonas balearica

Class: Polyol metabolism. Proteins placed by automatic annotation (unreviewed entries).

Sub-pathway: sn-glycerol 3-phosphate from glycerol
Step 1 of 1: glycerol kinase (EC 2.7.1.30). Genes: glpK (DFP79_3296, A0A4R6M3R6)
  glycerol + ATP = sn-glycerol 3-phosphate + ADP + H(+) [RHEA:21644]
